D-alanine biosynthesis in Arthrobacter mobilis

Class: Amino-acid biosynthesis. Proteins placed by automatic annotation (unreviewed entries).

Sub-pathway: D-alanine from L-alanine
Step 1 of 1: alanine racemase (EC 5.1.1.1). Genes: HGG74_03715 (A0A7X6K2W7)
  L-alanine = D-alanine [RHEA:20249]
